Target: CACNG6
Organism: Homo sapiens
Evidence: text mining, prediction, high-throughput screens or automatic expansion of pathway diagrams; not curated as such by hand
Identifier: Q9BXT2
Protein name: Voltage-dependent calcium channel gamma-6 subunit

Text-mined or predicted regulation:
Transcription factors without a cited paper, each regulates transcription of CACNG6: CEBPA, CTCF, EGR1, FOXA1, GATA2, STAT1 [PAZAR, DoRothEA confidence D]